# Vopp1
Organism: Rattus norvegicus (translated from human by orthology)
Evidence: text mining, prediction, high-throughput screens or automatic expansion of pathway diagrams; not curated as such by hand
Identifier: B5DEK8
Protein name: WW domain binding protein VOPP1

Text-mined or predicted regulation:
Transcription factors without a cited paper, each regulates transcription of Vopp1: A0A0G2JXN7, A0A8I5ZY95, A0A8I6AE94, A6HIJ2, A6HJ62, A6HTZ6, A6I0N3, A6IHA5, Ascl1, Atf2, Bach2, Bcl11a, Bcl6, Bhlhe40, Crem, Ebf1, Klf5, Maf, Max, Mef2a, Mef2c, Mnt, Myc, Myod1, Nfatc1, Nfic, Nfkb2, Pax5, Prox1, Rbpj, Rela, Relb, Runx3, Smad5, Snai2, Sox11, Tcf12, Tcf7, Terf1, Yy1, Zeb1 [ReMap, DoRothEA confidence D]; A0A8I5ZMQ8, E2f4, Esr1, Ets1, Foxa1, Gata2, Gata3, Hnf4a, Runx1, Tfap2c, Tp53, Zfp263 [PAZAR, DoRothEA confidence D]; A0A8I6AKC1, A6KC47, Batf, Nfkb1, Tcf3 [ARACNe-GTEx, ReMap, DoRothEA confidence C]; A6JL80 [HOCOMOCO, ReMap, DoRothEA confidence C]; Egr1 [PAZAR, ReMap, DoRothEA confidence B]; Spi1 [ARACNe-GTEx, PAZAR, DoRothEA confidence D]